Regulon: F775_25572 targets
Species: Aegilops tauschii
Database: PlantRegMap
Method: promoter scan with the factor's binding motif, no further support

Genes with the motif in their promoter (256):
EPlATAG00000000220, EPlATAG00000000230, EPlATAG00000000536, EPlATAG00000000756, EPlATAG00000001131, EPlATAG00000001175, EPlATAG00000001222, EPlATAG00000001563, EPlATAG00000001680, EPlATAG00000001781, EPlATAG00000002676, EPlATAG00000002870, EPlATAG00000002958, EPlATAG00000010034, EPlATAG00000010078, F775_00338, F775_00387, F775_00552, F775_00766, F775_00792, F775_01016, F775_01035, F775_01123, F775_01175, F775_01315,
F775_01497, F775_02177, F775_02180, F775_02394, F775_02427, F775_02776, F775_03126, F775_03270, F775_03291, F775_03430, F775_03523, F775_03636, F775_03781, F775_03787, F775_03976, F775_04048, F775_04051, F775_04060, F775_04194, F775_04495, F775_04556, F775_04614, F775_04775, F775_04841, F775_04937,
F775_04974, F775_05285, F775_05512, F775_05516, F775_05569, F775_05727, F775_05750, F775_05937, F775_05968, F775_06000, F775_06316, F775_06465, F775_06524, F775_06594, F775_06645, F775_06911, F775_06956, F775_07253, F775_07362, F775_08031, F775_08237, F775_08344, F775_08406, F775_08408, F775_08567,
F775_08802, F775_09034, F775_09047, F775_09163, F775_09200, F775_09215, F775_09386, F775_10077, F775_10209, F775_10344, F775_10521, F775_10889, F775_11348, F775_11461, F775_11500, F775_11562, F775_11580, F775_11987, F775_12080, F775_12832, F775_12877, F775_12884, F775_12951, F775_13302, F775_13322,
F775_13370, F775_13779, F775_13869, F775_13970, F775_14218, F775_14294, F775_14538, F775_14566, F775_14618, F775_14904, F775_15136, F775_15539, F775_15697, F775_15875, F775_16012, F775_16120, F775_16328, F775_16416, F775_16588, F775_16780, F775_16831, F775_16997, F775_17041, F775_17191, F775_17269,
F775_17368, F775_17378, F775_17467, F775_18126, F775_18529, F775_18597, F775_19145, F775_19287, F775_19306, F775_19374, F775_20068, F775_20078, F775_20173, F775_20296, F775_20299, F775_20307, F775_20360, F775_20381, F775_20683, F775_20696, F775_20749, F775_20925, F775_20999, F775_21079, F775_21174,
F775_21242, F775_21365, F775_21463, F775_21585, F775_21600, F775_22157, F775_22372, F775_22498, F775_22517, F775_22612, F775_22966, F775_23127, F775_23170, F775_23190, F775_23211, F775_23396, F775_23426, F775_23437, F775_23548, F775_23660, F775_23687, F775_23809, F775_23955, F775_24080, F775_24092,
F775_24354, F775_24444, F775_24532, F775_24662, F775_25001, F775_25149, F775_25288, F775_25296, F775_25313, F775_25334, F775_25339, F775_25352, F775_25406, F775_25440, F775_25528, F775_25767, F775_25875, F775_25879, F775_25991, F775_26322, F775_26489, F775_26526, F775_26625, F775_26631, F775_26647,
F775_26788, F775_27062, F775_27531, F775_27610, F775_27635, F775_27646, F775_27687, F775_27950, F775_28100, F775_28155, F775_28311, F775_28366, F775_28419, F775_28434, F775_28562, F775_28643, F775_28988, F775_29677, F775_29800, F775_29958, F775_30133, F775_30138, F775_30305, F775_30358, F775_30374,
F775_30392, F775_31186, F775_31291, F775_31710, F775_31756, F775_31797, F775_31802, F775_31830, F775_31867, F775_32039, F775_32413, F775_32645, F775_32794, F775_32907, F775_33127, F775_42321, F775_42378, F775_42560, F775_42665, F775_43323, F775_43609, F775_43625, F775_43813, F775_52142, F775_52309,
F775_52337, F775_52349, F775_52363, F775_52539, F775_52569, F775_52620
